D-alanine biosynthesis in Corynebacterium timonense

Class: Amino-acid biosynthesis. Proteins placed by automatic annotation (unreviewed entries).

Sub-pathway: D-alanine from L-alanine
Step 1 of 1: alanine racemase (EC 5.1.1.1). Genes: SAMN04488539_1749 (A0A1H1SHY7)
  L-alanine = D-alanine [RHEA:20249]
